MapMan bin: RNA processing > organelle machinery > pre-RNA splicing > plastidial RNA splicing > trans-splicing factor (PPR4)
Species: Arabidopsis thaliana
Database: MapMan bin assignment (MapMan store resource 532)
Identifier: 16.6.1.1.6
Parent bin: RNA processing > organelle machinery > pre-RNA splicing > plastidial RNA splicing

Genes assigned to this bin (1):
- AT5G04810 (pentatricopeptide (PPR) repeat-containing protein)
